Organism: Glossina pallidipes. Proteins placed by automatic annotation (unreviewed entries).

Member: formate--tetrahydrofolate ligase (EC 6.3.4.3). Genes: GPAI008617 (A0A1A9ZAG5)
  (6S)-5,6,7,8-tetrahydrofolate + formate + ATP = (6R)-10-formyltetrahydrofolate + ADP + phosphate [RHEA:20221]
Member: methenyltetrahydrofolate cyclohydrolase (EC 3.5.4.9); formate--tetrahydrofolate ligase (EC 6.3.4.3). Genes: GPAI008534 (A0A1A9ZAE2)
  (6R)-5,10-methenyltetrahydrofolate + H2O = (6R)-10-formyltetrahydrofolate + H(+) [RHEA:23700]
  (6S)-5,6,7,8-tetrahydrofolate + formate + ATP = (6R)-10-formyltetrahydrofolate + ADP + phosphate [RHEA:20221]
Other members. Genes: GPAI000861 (A0A1A9Z1I1), GPAI023759 (A0A1A9ZSN5), GPAI040568 (A0A1B0ABV8)

Pathway: tetrahydrofolate interconversion (one-carbon metabolism) in Glossina pallidipes.
